3-deoxy-D-manno-octulosonate biosynthesis in Marinomonas posidonica IVIA-Po-181

Class: Carbohydrate biosynthesis. Proteins placed by automatic annotation (unreviewed entries).

Sub-pathway: 3-deoxy-D-manno-octulosonate from D-ribulose 5-phosphate
Step 2 of 3: 3-deoxy-8-phosphooctulonate synthase (EC 2.5.1.55). Genes: kdsA (Mar181_2723, F6CYS2)
  D-arabinose 5-phosphate + phosphoenolpyruvate + H2O = 3-deoxy-alpha-D-manno-2-octulosonate-8-phosphate + phosphate [RHEA:14053]
